MapMan bin: Cytoskeleton organisation > microfilament network > actin organisation > regulator protein (CAP1)
Species: Oryza sativa ssp. indica
Database: MapMan bin assignment (PLAZA 5.0)
Identifier: 20.2.3.2
Parent bin: Cytoskeleton organisation > microfilament network > actin organisation

Genes assigned to this bin (2):
- OsR498G0816205500.01
- OsR498G0306957400.01
